Protein homeostasis > ubiquitin-proteasome system > ubiquitin-fold protein conjugation > ubiquitin conjugation (ubiquitylation) > ubiquitin-ligase E3 activities > RING-domain E3 ligase activities > E3 ubiquitin ligase (SNIPER)
Lonicera japonica, MapMan bin assignment (PLAZA 5.0)

Identifier: 19.2.2.1.4.3.9
Parent bin: Protein homeostasis > ubiquitin-proteasome system > ubiquitin-fold protein conjugation > ubiquitin conjugation (ubiquitylation) > ubiquitin-ligase E3 activities > RING-domain E3 ligase activities

Genes assigned to this bin (2):
- Lj6P786T60
- Lju41C14T14
